Terpenoid backbone biosynthesis - Indicator indicator (greater honeyguide)
KEGG pathway iin00900
Organism: Indicator indicator (greater honeyguide) (Eukaryotes > Animals > Birds > other Telluraves)
Genes are placed on KEGG's reference pathway by orthology. The organism may not use every step.
Only part of this genome's gene assignments is listed here.
Class: Metabolism > Metabolism of terpenoids and polyketides

Terpenoids, also known as isoprenoids, are a large class of natural products consisting of isoprene (C5) units. There are two biosynthetic pathways, the mevalonate pathway and the non-mevalonate pathway or the MEP/DOXP pathway, for the terpenoid building blocks: isopentenyl diphosphate (IPP) and dimethylallyl diphosphate (DMAPP). The action of prenyltransferases then generates higher-order building blocks: geranyl diphosphate (GPP), farsenyl diphosphate (FPP), and geranylgeranyl diphosphate (GGPP), which are the precursors of monoterpenoids (C10), sesquiterpenoids (C15), and diterpenoids (C20), respectively. Condensation of these building blocks gives rise to the precursors of sterols (C30) and carotenoids (C40). The MEP/DOXP pathway is absent in higher animals and fungi, but in green plants the MEP/DOXP and mevalonate pathways co-exist in separate cellular compartments. The MEP/DOXP pathway, operating in the plastids, is responsible for the formation of essential oil monoterpenes and linalyl acetate, some sesquiterpenes, diterpenes, and carotenoids and phytol. The mevalonate pathway, operating in the cytosol, gives rise to triterpenes, sterols, and most sesquiterpenes.

C10-C20 isoprenoid biosynthesis, non-plant eukaryotes (module M00367, complete in this genome):
1. Dimethylallyl diphosphate + Isopentenyl diphosphate => Geranyl diphosphate. Dimethylallyl diphosphate + Isopentenyl diphosphate <=> Diphosphate + Geranyl diphosphate (R01658, EC 2.5.1.1). Catalysed by farnesyl diphosphate synthase: FDPS (128978890); geranylgeranyl diphosphate synthase, type III: GGPS1 (128976093).
2. Geranyl diphosphate + Isopentenyl diphosphate => trans,trans-Farnesyl diphosphate. Geranyl diphosphate + Isopentenyl diphosphate <=> Diphosphate + trans,trans-Farnesyl diphosphate (R02003, EC 2.5.1.10). Catalysed by farnesyl diphosphate synthase: FDPS; geranylgeranyl diphosphate synthase, type III: GGPS1.
3. trans,trans-Farnesyl diphosphate + Isopentenyl diphosphate => Geranylgeranyl diphosphate. trans,trans-Farnesyl diphosphate + Isopentenyl diphosphate <=> Diphosphate + Geranylgeranyl diphosphate (R02061, EC 2.5.1.29). Catalysed by geranylgeranyl diphosphate synthase, type III: GGPS1.

C5 isoprenoid biosynthesis, mevalonate pathway (module M00095, partly present):
1. Acetyl-CoA <=> Acetoacetyl-CoA. 2 Acetyl-CoA <=> CoA + Acetoacetyl-CoA (R00238, EC 2.3.1.9). Catalysed by acetyl-CoA C-acetyltransferase: ACAT2 (128977918), ACAT1 (128981422).
2. Acetoacetyl-CoA + Acetyl-CoA => (S)-3-Hydroxy-3-methylglutaryl-CoA. Reaction R01978.
3. (S)-3-Hydroxy-3-methylglutaryl-CoA => (R)-Mevalonate. (R)-Mevalonate + CoA + 2 NADP+ <=> (S)-3-Hydroxy-3-methylglutaryl-CoA + 2 NADPH + 2 H+ (R02082, EC 1.1.1.34). Catalysed by hydroxymethylglutaryl-CoA reductase (NADPH): HMGCR (128979222).
4. (R)-Mevalonate => (R)-5-Phosphomevalonate. ATP + (R)-Mevalonate <=> ADP + (R)-5-Phosphomevalonate (R02245, EC 2.7.1.36). Catalysed by mevalonate kinase: MVK (128975689).
5. (R)-5-Phosphomevalonate => (R)-5-Diphosphomevalonate. ATP + (R)-5-Phosphomevalonate <=> ADP + (R)-5-Diphosphomevalonate (R03245, EC 2.7.4.2). Catalysed by phosphomevalonate kinase: PMVK (128978948).
6. (R)-5-Diphosphomevalonate => Isopentenyl diphosphate. Reaction R01121.
7. Isopentenyl diphosphate <=> Dimethylallyl diphosphate. Reaction R01123.

Further reactions:
- trans,trans-Farnesyl diphosphate => ditrans,polycis-Polyprenyl diphosphate. trans,trans-Farnesyl diphosphate + n Isopentenyl diphosphate <=> ditrans,polycis-Polyprenyl diphosphate + n Diphosphate (R05556, EC 2.5.1.87). Catalysed by ditrans,polycis-polyprenyl diphosphate synthase: DHDDS (128977581); dehydrodolichyl diphosphate syntase complex subunit NUS1: NUS1 (128976019).
- trans,trans-Farnesyl diphosphate => S-Farnesyl protein. trans,trans-Farnesyl diphosphate + Protein-cysteine <=> S-Farnesyl protein + Diphosphate (R09844, EC 2.5.1.58). Catalysed by protein farnesyltransferase subunit beta: FNTB (128973932); protein farnesyltransferase/geranylgeranyltransferase type-1 subunit alpha: FNTA (128979396).
- S-Farnesyl protein => Protein C-terminal S-farnesyl-L-cysteine. S-Farnesyl protein + H2O <=> Protein C-terminal S-farnesyl-L-cysteine + Peptide (R09845, EC 3.4.24.84). Catalysed by STE24 endopeptidase: ZMPSTE24 (128977691).
- Protein C-terminal S-farnesyl-L-cysteine => Protein C-terminal S-farnesyl-L-cysteine methyl ester. S-Adenosyl-L-methionine + Protein C-terminal S-farnesyl-L-cysteine <=> S-Adenosyl-L-homocysteine + Protein C-terminal S-farnesyl-L-cysteine methyl ester (R04496, EC 2.1.1.100). Catalysed by protein-S-isoprenylcysteine O-methyltransferase: ICMT (128977307).

Modules complete in this genome:
- C10-C20 isoprenoid biosynthesis, non-plant eukaryotes (M00367)
